Pyruvate metabolism in unclassified Prevotella (metagenomic species pangenome msp_1014)
Subsystem of Gut microbiome atlas model msp_1014, a genome-scale metabolic model of unclassified Prevotella (metagenomic species pangenome msp_1014). It holds 12 reactions.
The model file names no subsystems; reactions are grouped by the subsystem or pathway that their identifiers have in BiGG, VMH, KEGG or MetaCyc, so a group may be only a fragment of its pathway.

- PPi + AMP + Phosphoenolpyruvate -> ATP + Phosphate + Pyruvate + H+ in the cytosol. ATP:pyruvate,orthophosphate phosphotransferase (EC 2.7.9.1), no gene assigned.
- CoA + Pyruvate -> Acetyl-CoA + Formate in the cytosol. Acetyl-CoA:formate C-acetyltransferase (EC 2.3.1.54), no gene assigned.
- H2O + Acetyl-CoA -> CoA + Acetate + H+ in the cytosol. Acetyl-CoA hydrolase (EC 3.1.2.1), no gene assigned.
- NAD + L-Malate <-> NADH + CO2 + Pyruvate in the cytosol. (S)-Malate:NADP+ oxidoreductase(oxaloacetate-decarboxylating) (EC 1.1.1.38, 1.1.1.39, 1.1.1.40, 4.1.1.3), no gene assigned.
- NADP + L-Malate <-> NADPH + CO2 + Pyruvate in the cytosol. (S)-Malate:NADP+ oxidoreductase(oxaloacetate-decarboxylating) (EC 1.1.1.38, 1.1.1.39, 1.1.1.40, 4.1.1.3), no gene assigned.
- NADH + Pyruvate + H+ -> NAD + D-Lactate in the cytosol. (R)-Lactate:NAD+ oxidoreductase (EC 1.1.1.28), no gene assigned.
- Oxaloacetate + H+ -> CO2 + Pyruvate in the cytosol. Oxaloacetate carboxy-lyase (EC 4.1.1.3), no gene assigned.
- CoA + Acetyl adenylate -> AMP + Acetyl-CoA in the cytosol. Acetyl adenylate:CoA ligase (AMP-forming) (EC 6.2.1.1), no gene assigned.
- PPi + Acetyl adenylate -> ATP + Acetate + H+ in the cytosol. Acetate:CoA ligase (AMP-forming) (EC 6.2.1.1), no gene assigned.
- H2O + (R)-S-Lactoylglutathione -> GSH + H+ + D-Lactate in the cytosol. S-(2-Hydroxyacyl)glutathione hydrolase (EC 3.1.2.6), no gene assigned.
- Phosphoenolpyruvate + NDP -> Pyruvate + NTP in the cytosol. NTP:pyruvate O2-phosphotransferase (EC 2.7.1.40), no gene assigned.
- NADH + H+ + 2-Oxopropanal -> NAD + D-Lactaldehyde in the cytosol. (R)-Lactaldehyde:NAD+ oxidoreductase (EC 1.1.1.78, 1.1.1.79, 1.1.1.21), no gene assigned.